L-histidine biosynthesis in Bacillus velezensis FZB42

Class: Amino-acid biosynthesis. Proteins placed by automatic annotation (unreviewed entries).

Sub-pathway: L-histidine from 5-phospho-alpha-D-ribose 1-diphosphate
Step 3 of 9: phosphoribosyl-AMP cyclohydrolase (EC 3.5.4.19); phosphoribosyl-ATP diphosphatase (EC 3.6.1.31). Genes: hisI (RBAM_032070, A7Z961)
  1-(5-phospho-beta-D-ribosyl)-5'-AMP + H2O = 1-(5-phospho-beta-D-ribosyl)-5-[(5-phospho-beta-D-ribosylamino)methylideneamino]imidazole-4-carboxamide [RHEA:20049]
  1-(5-phospho-beta-D-ribosyl)-ATP + H2O = 1-(5-phospho-beta-D-ribosyl)-5'-AMP + diphosphate + H(+) [RHEA:22828]
Step 8 of 9: histidinol-phosphatase (EC 3.1.3.15). Genes: hisJ (RBAM_026550, A7Z7N7)
  L-histidinol phosphate + H2O = L-histidinol + phosphate [RHEA:14465]
Step 9 of 9: histidinol dehydrogenase (EC 1.1.1.23). Genes: hisD (RBAM_032120, A7Z966)
  L-histidinol + 2 NAD(+) + H2O = L-histidine + 2 NADH + 3 H(+) [RHEA:20641]
